Hydrogen sulfide biosynthesis in Microvirgula aerodenitrificans

Class: Sulfur metabolism. Proteins placed by automatic annotation (unreviewed entries).

Sub-pathway: sulfite from sulfate
Step 1 of 3: sulfate adenylyltransferase (EC 2.7.7.4). Genes: cysD (DAI18_15795, A0A2S0PD76), cysN (DAI18_15800, A0A2S0PD77)
  sulfate + ATP + H(+) = adenosine 5'-phosphosulfate + diphosphate [RHEA:18133]
